Organism: Halothece sp. PCC 7418, genome GCF_000317635.1 (Cyanobacteriota); 3 of 3 orthologous groups of one pathway present.

- LipA, Lipoate synthase (COG0320; EC 2.8.1.8): PCC7418_RS12480 (WP_015226551.1, 296 aa), PCC7418_RS18400 (WP_015227693.1, 306 aa)
- LipB, Lipoate-protein ligase B (COG0321; EC 2.3.1.181): PCC7418_RS14590 (WP_015226956.1, 222 aa)
- LplA, Lipoate-protein ligase A (COG0095; EC 6.3.1.20): PCC7418_RS17945 (WP_015227606.1, 245 aa)

Pathway or system: Lipoate biosynthesis.
